Organism: Erwinia tracheiphila. Proteins placed by automatic annotation (unreviewed entries).

Sub-pathway: GMP from guanine
Step 1 of 1: hypoxanthine phosphoribosyltransferase (EC 2.4.2.8); xanthine phosphoribosyltransferase (EC 2.4.2.22). Genes: gpt (SY86_22685, A0A0M2KJT2)
  IMP + diphosphate = hypoxanthine + 5-phospho-alpha-D-ribose 1-diphosphate [RHEA:17973]
  GMP + diphosphate = guanine + 5-phospho-alpha-D-ribose 1-diphosphate [RHEA:25424]
  XMP + diphosphate = xanthine + 5-phospho-alpha-D-ribose 1-diphosphate [RHEA:10800]

Pathway: GMP biosynthesis via salvage pathway (purine metabolism) in Erwinia tracheiphila.
